Valine, leucine and isoleucine biosynthesis - Thalassotalea nanhaiensis
KEGG pathway tnn00290
Organism: Thalassotalea nanhaiensis (Prokaryotes > Bacteria > other Gammaproteobacteria > Thalassotalea)
Genes are placed on KEGG's reference pathway by orthology. The organism may not use every step.
Only part of this genome's gene assignments is listed here.
Class: Metabolism > Amino acid metabolism

Valine/isoleucine biosynthesis, pyruvate => valine / 2-oxobutanoate => isoleucine (module M00019, complete in this genome):
1) Pyruvate => (S)-2-Acetolactate. (S)-2-Acetolactate + CO2 <=> 2 Pyruvate (R00226, EC 2.2.1.6). Catalysed by acetolactate synthase I/III small subunit: ilvN (RI845_08160).
2) (S)-2-Acetolactate <=> 3-Hydroxy-3-methyl-2-oxobutanoic acid (R05071, EC 1.1.1.86). Catalysed by ketol-acid reductoisomerase: ilvC (RI845_00870).
3) 3-Hydroxy-3-methyl-2-oxobutanoic acid <=> (R)-2,3-Dihydroxy-3-methylbutanoate. (R)-2,3-Dihydroxy-3-methylbutanoate + NADP+ <=> 3-Hydroxy-3-methyl-2-oxobutanoic acid + NADPH + H+ (R04440, EC 1.1.1.86). Catalysed by ketol-acid reductoisomerase: ilvC.
* Alternative to steps 2-3: (S)-2-Acetolactate => (R)-2,3-Dihydroxy-3-methylbutanoate. (R)-2,3-Dihydroxy-3-methylbutanoate + NADP+ <=> (S)-2-Acetolactate + NADPH + H+ (R04439, EC 1.1.1.86). Catalysed by ketol-acid reductoisomerase: ilvC.
4) (R)-2,3-Dihydroxy-3-methylbutanoate => 3-Methyl-2-oxobutanoic acid. (R)-2,3-Dihydroxy-3-methylbutanoate <=> 3-Methyl-2-oxobutanoic acid + H2O (R04441, EC 4.2.1.9). Catalysed by dihydroxy-acid dehydratase: ilvD (RI845_00890).
5) 3-Methyl-2-oxobutanoic acid => L-Valine. L-Valine + 2-Oxoglutarate <=> 3-Methyl-2-oxobutanoic acid + L-Glutamate (R01214, EC 2.6.1.42). Catalysed by branched-chain amino acid aminotransferase: RI845_17585.
6) New starting compound: 2-Oxobutanoate => (S)-2-Aceto-2-hydroxybutanoate. Pyruvate + 2-Oxobutanoate <=> (S)-2-Aceto-2-hydroxybutanoate + CO2 (R08648, EC 2.2.1.6). Catalysed by acetolactate synthase I/III small subunit: ilvN.
7) (S)-2-Aceto-2-hydroxybutanoate <=> (R)-3-Hydroxy-3-methyl-2-oxopentanoate (R05069, EC 1.1.1.86). Catalysed by ketol-acid reductoisomerase: ilvC.
8) (R)-3-Hydroxy-3-methyl-2-oxopentanoate <=> (R)-2,3-Dihydroxy-3-methylpentanoate. (R)-2,3-Dihydroxy-3-methylpentanoate + NADP+ <=> (R)-3-Hydroxy-3-methyl-2-oxopentanoate + NADPH + H+ (R05068, EC 1.1.1.86). Catalysed by ketol-acid reductoisomerase: ilvC.
9) (R)-2,3-Dihydroxy-3-methylpentanoate => (S)-3-Methyl-2-oxopentanoic acid. (R)-2,3-Dihydroxy-3-methylpentanoate <=> (S)-3-Methyl-2-oxopentanoic acid + H2O (R05070, EC 4.2.1.9). Catalysed by dihydroxy-acid dehydratase: ilvD.
10) (S)-3-Methyl-2-oxopentanoic acid => L-Isoleucine. L-Isoleucine + 2-Oxoglutarate <=> (S)-3-Methyl-2-oxopentanoic acid + L-Glutamate (R02199, EC 2.6.1.42). Catalysed by branched-chain amino acid aminotransferase: RI845_17585.

Leucine biosynthesis, 2-oxoisovalerate => 2-oxoisocaproate (module M00432, complete in this genome):
1) 3-Methyl-2-oxobutanoic acid + Acetyl-CoA => alpha-Isopropylmalate. alpha-Isopropylmalate + CoA <=> Acetyl-CoA + 3-Methyl-2-oxobutanoic acid + H2O (R01213, EC 2.3.3.13). Catalysed by 2-isopropylmalate synthase: leuA (RI845_15500).
2) alpha-Isopropylmalate <=> (2R,3S)-3-Isopropylmalate. alpha-Isopropylmalate <=> 2-Isopropylmaleate + H2O (R03968, EC 4.2.1.33). Catalysed by 3-isopropylmalate/(R)-2-methylmalate dehydratase large subunit: leuC (RI845_15510); 3-isopropylmalate/(R)-2-methylmalate dehydratase small subunit: leuD (RI845_15515). Then: (2R,3S)-3-Isopropylmalate <=> 2-Isopropylmaleate + H2O (R04001, EC 4.2.1.33). Catalysed by 3-isopropylmalate/(R)-2-methylmalate dehydratase large subunit: leuC; 3-isopropylmalate/(R)-2-methylmalate dehydratase small subunit: leuD.
3) (2R,3S)-3-Isopropylmalate => 4-Methyl-2-oxopentanoate. (2R,3S)-3-Isopropylmalate + NAD+ <=> (2S)-2-Isopropyl-3-oxosuccinate + NADH + H+ (R04426, EC 1.1.1.85). Catalysed by 3-isopropylmalate dehydrogenase: leuB (RI845_15505). Then: 4-Methyl-2-oxopentanoate + CO2 <=> (2S)-2-Isopropyl-3-oxosuccinate (R01652). Non-enzymatic.

Isoleucine biosynthesis, pyruvate => 2-oxobutanoate (module M00535, partly present):
1) Pyruvate => (R)-2-Methylmalate. Reaction R07399.
2) (R)-2-Methylmalate => 2-Methylmaleate. (R)-2-Methylmalate <=> 2-Methylmaleate + H2O (R03896, EC 4.2.1.35). Catalysed by 3-isopropylmalate/(R)-2-methylmalate dehydratase large subunit: leuC; 3-isopropylmalate/(R)-2-methylmalate dehydratase small subunit: leuD.
3) 2-Methylmaleate => D-erythro-3-Methylmalate. 2-Methylmaleate + H2O <=> D-erythro-3-Methylmalate (R03898, EC 4.2.1.35). Catalysed by 3-isopropylmalate/(R)-2-methylmalate dehydratase large subunit: leuC; 3-isopropylmalate/(R)-2-methylmalate dehydratase small subunit: leuD.
4) D-erythro-3-Methylmalate => 2-Oxobutanoate. 2-Oxobutanoate + CO2 + NADH + H+ <=> D-erythro-3-Methylmalate + NAD+ (R00994, EC 1.1.1.85). Catalysed by 3-isopropylmalate dehydrogenase: leuB.

Further reactions:
* L-Threonine => 2-Oxobutanoate. L-Threonine <=> 2-Oxobutanoate + Ammonia (R00996, EC 4.3.1.19). Catalysed by threonine dehydratase: ilvA (RI845_00895).
* L-Leucine <=> 4-Methyl-2-oxopentanoate. L-Leucine + 2-Oxoglutarate <=> 4-Methyl-2-oxopentanoate + L-Glutamate (R01090, EC 2.6.1.42). Catalysed by branched-chain amino acid aminotransferase: RI845_17585.

Modules complete in this genome:
* Valine/isoleucine biosynthesis, pyruvate => valine / 2-oxobutanoate => isoleucine (M00019)
* Isoleucine biosynthesis, threonine => 2-oxobutanoate => isoleucine (M00570)
* Leucine biosynthesis, 2-oxoisovalerate => 2-oxoisocaproate (M00432)
